Lysine metabolism in Sphingomonas wittichii RW1
Subsystem of EMBL GEMs Sphingomonas wittichii RW1, a genome-scale metabolic model of Sphingomonas wittichii RW1. It holds 16 reactions and 10 genes.
The model file names no subsystems; reactions are grouped by the subsystem or pathway that their identifiers have in BiGG, VMH, KEGG or MetaCyc, so a group may be only a fragment of its pathway.

- L-Lysine + O2 → CO2 + H+ + H2O + 5-Aminopentanamide in the cytosol. Lysine oxygenase (EC 1.13.12.2), no gene assigned.
- H2O + 5-Aminopentanamide → 5-Aminopentanoate + Ammonia in the cytosol. APENTAMAH (EC 3.5.1.30), encoded by WP_011951832.1.
- 2-Oxoglutarate + 5-Aminopentanoate ⇌ L-Glutamate + 5-Oxopentanoate in the cytosol. 5-aminopentanoate:2-oxoglutarate aminotransferase (EC 2.6.1.48), encoded by WP_012050389.1.
- L-Glutamate + 2 Oxoadipate ⇌ 2-Oxoglutarate + L 2 Aminoadipate in the cytosol. 2 aminoadipate transaminase (EC 2.6.1.39), no gene assigned.
- H2O + NAD+ + 5-Oxopentanoate → 2 H+ + NADH + Glutarate in the cytosol. Glutarate-semialdehyde:NAD+ oxidoreductase (EC 1.2.1.20), encoded by WP_011950600.1 or WP_011952409.1.
- ATP + CoA + Glutarate → ADP + Phosphate + Glutaryl-CoA in the cytosol. Glutaryl-CoA synthetase (EC 6.2.1.6), encoded by WP_011952142.1.
- FAD + H+ + Glutaryl-CoA → Crotonoyl-CoA + CO2 + FADH2 in the cytosol. Glutaryl-CoA dehydrogenase (citosol) (EC 1.3.99.7), encoded by WP_011951669.1.
- L-Lysine ⇌ D-Lysine in the cytosol. Lysine racemase (EC 5.1.1.9), no gene assigned.
- Pyruvate + D-Lysine ⇌ D-Alanine + 6-Amino-2-oxohexanoate in the cytosol. D Lysinepyruvate aminotransferase, no gene assigned.
- 6-Amino-2-oxohexanoate ⇌ H2O + Delta1-Piperideine-2-carboxylate in the cytosol. PPD2CSPp spontaneous cyclization reaction, no gene assigned.
- H+ + NADPH + Delta1-Piperideine-2-carboxylate → NADP+ + L-Pipecolate in the cytosol. L PipecolateNADP 2 oxidoreductase (EC 1.5.1.21), no gene assigned.
- O2 + L-Pipecolate → H+ + Hydrogen peroxide + 2,3,4,5-Tetrahydropyridine-2-carboxylate in the cytosol. L Pipecolateoxygen 1 6 oxidoreductase (EC 1.5.3.7), encoded by WP_011952565.1.
- H+ + H2O + 2,3,4,5-Tetrahydropyridine-2-carboxylate ⇌ L 2 Aminoadipate 6 semialdehyde in the cytosol. AAPSAS (EC 1.2.1.31, 1.4.1.18), no gene assigned.
- H2O + NAD+ + L 2 Aminoadipate 6 semialdehyde → 2 H+ + NADH + L 2 Aminoadipate in the cytosol. L-aminoadipate-semialdehyde dehydrogenase (NADH) (EC 1.2.1.31), encoded by WP_011952564.1.
- H+ + 2 Oxoadipate + Lipoamide → CO2 + S-Glutaryldihydrolipoamide in the cytosol. 2 Oxoadipatelipoamde 2 oxidoreductase decarboxylating and acceptor succinylating (EC 1.2.4.2), encoded by WP_011952140.1.
- CoA + S-Glutaryldihydrolipoamide → Dihydrolipoamide + Glutaryl-CoA in the cytosol. Glutaryl CoAdihydrolipoamide S succinyltransferase (EC 2.3.1.61), encoded by WP_011952141.1.